A KEGG organism pathway
Organism: Dictyostelium purpureum (cellular slime mold) (Eukaryotes > Protists > Amoebozoa > Dictyostelia)
The steps and any description are KEGG's general ones. This genome's genes are matched to them by orthology.

Reactions:
(3S)-3-Hydroxyacyl-CoA <=> trans-2,3-Dehydroacyl-CoA. (3S)-3-Hydroxyacyl-CoA <=> trans-2,3-Dehydroacyl-CoA + H2O (R02685, EC 4.2.1.17). Catalysed by enoyl-CoA hydratase: DICPUDRAFT_54444.
trans-2,3-Dehydroacyl-CoA => Acyl-CoA. Acyl-CoA + NADP+ <=> trans-2,3-Dehydroacyl-CoA + NADPH + H+ (R07162, EC 1.3.1.38). Catalysed by mitochondrial enoyl-[acyl-carrier protein] reductase / trans-2-enoyl-CoA reductase: DICPUDRAFT_50320.
(S)-Hydroxyhexanoyl-CoA <=> trans-Hex-2-enoyl-CoA. (S)-Hydroxyhexanoyl-CoA <=> trans-Hex-2-enoyl-CoA + H2O (R04749, EC 4.2.1.17). Catalysed by enoyl-CoA hydratase: DICPUDRAFT_54444.
trans-Hex-2-enoyl-CoA => Hexanoyl-CoA. trans-Hex-2-enoyl-CoA + NADPH + H+ <=> Hexanoyl-CoA + NADP+ (R06985, EC 1.3.1.38). Catalysed by mitochondrial enoyl-[acyl-carrier protein] reductase / trans-2-enoyl-CoA reductase: DICPUDRAFT_50320.
(S)-3-Hydroxyoctanoyl-CoA <=> trans-Oct-2-enoyl-CoA. (S)-3-Hydroxyoctanoyl-CoA <=> trans-Oct-2-enoyl-CoA + H2O (R04746, EC 4.2.1.17). Catalysed by enoyl-CoA hydratase: DICPUDRAFT_54444.
trans-Oct-2-enoyl-CoA => Octanoyl-CoA. Octanoyl-CoA + NADP+ <=> trans-Oct-2-enoyl-CoA + NADPH + H+ (R03776, EC 1.3.1.38). Catalysed by mitochondrial enoyl-[acyl-carrier protein] reductase / trans-2-enoyl-CoA reductase: DICPUDRAFT_50320.
(S)-Hydroxydecanoyl-CoA <=> trans-Dec-2-enoyl-CoA. (S)-Hydroxydecanoyl-CoA <=> trans-Dec-2-enoyl-CoA + H2O (R04744, EC 4.2.1.17). Catalysed by enoyl-CoA hydratase: DICPUDRAFT_54444.
trans-Dec-2-enoyl-CoA => Decanoyl-CoA. Decanoyl-CoA + NADP+ <=> trans-Dec-2-enoyl-CoA + NADPH + H+ (R04753, EC 1.3.1.38). Catalysed by mitochondrial enoyl-[acyl-carrier protein] reductase / trans-2-enoyl-CoA reductase: DICPUDRAFT_50320.
(S)-3-Hydroxydodecanoyl-CoA <=> 2-trans-Dodecenoyl-CoA. (S)-3-Hydroxydodecanoyl-CoA <=> 2-trans-Dodecenoyl-CoA + H2O (R04170, EC 4.2.1.17). Catalysed by enoyl-CoA hydratase: DICPUDRAFT_54444.
2-trans-Dodecenoyl-CoA => Lauroyl-CoA. Lauroyl-CoA + NADP+ <=> 2-trans-Dodecenoyl-CoA + NADPH + H+ (R03856, EC 1.3.1.38). Catalysed by mitochondrial enoyl-[acyl-carrier protein] reductase / trans-2-enoyl-CoA reductase: DICPUDRAFT_50320.
(S)-3-Hydroxytetradecanoyl-CoA <=> trans-Tetradec-2-enoyl-CoA. (S)-3-Hydroxytetradecanoyl-CoA <=> trans-Tetradec-2-enoyl-CoA + H2O (R04740, EC 4.2.1.17). Catalysed by enoyl-CoA hydratase: DICPUDRAFT_54444.
trans-Tetradec-2-enoyl-CoA => Tetradecanoyl-CoA. Tetradecanoyl-CoA + NADP+ <=> trans-Tetradec-2-enoyl-CoA + NADPH + H+ (R03989, EC 1.3.1.38). Catalysed by mitochondrial enoyl-[acyl-carrier protein] reductase / trans-2-enoyl-CoA reductase: DICPUDRAFT_50320.
(S)-3-Hydroxyhexadecanoyl-CoA <=> trans-Hexadec-2-enoyl-CoA. (S)-3-Hydroxyhexadecanoyl-CoA <=> trans-Hexadec-2-enoyl-CoA + H2O (R04738, EC 4.2.1.17). Catalysed by enoyl-CoA hydratase: DICPUDRAFT_54444.
trans-Hexadec-2-enoyl-CoA => Palmitoyl-CoA. Palmitoyl-CoA + NADP+ <=> trans-Hexadec-2-enoyl-CoA + NADPH + H+ (R01278, EC 1.3.1.38). Catalysed by mitochondrial enoyl-[acyl-carrier protein] reductase / trans-2-enoyl-CoA reductase: DICPUDRAFT_50320.
Palmitoyl-CoA => Hexadecanoic acid. Palmitoyl-CoA + H2O <=> CoA + Hexadecanoic acid (R01274, EC 3.1.2.22). Catalysed by palmitoyl-protein thioesterase: DICPUDRAFT_154535, DICPUDRAFT_157031, DICPUDRAFT_157425.
Malonyl-CoA + Very-long-chain acyl-CoA => Very-long-chain 3-oxoacyl-CoA. Very-long-chain acyl-CoA + Malonyl-CoA <=> Very-long-chain 3-oxoacyl-CoA + CO2 + CoA (R10825, EC 2.3.1.199). Catalysed by fatty acid elongase 3: DICPUDRAFT_159984; elongation of very long chain fatty acids protein 4: DICPUDRAFT_27790, DICPUDRAFT_33776; 3-ketoacyl-CoA synthase: DICPUDRAFT_53740.
Very-long-chain 3-oxoacyl-CoA => Very-long-chain (3R)-3-hydroxyacyl-CoA. Very-long-chain (3R)-3-hydroxyacyl-CoA + NADP+ <=> Very-long-chain 3-oxoacyl-CoA + NADPH + H+ (R10826, EC 1.1.1.330). Catalysed by 17beta-estradiol 17-dehydrogenase / very-long-chain 3-oxoacyl-CoA reductase: DICPUDRAFT_31983, DICPUDRAFT_54676, DICPUDRAFT_78235.
Very-long-chain (3R)-3-hydroxyacyl-CoA => Very-long-chain trans-2,3-dehydroacyl-CoA. Very-long-chain (3R)-3-hydroxyacyl-CoA <=> Very-long-chain trans-2,3-dehydroacyl-CoA + H2O (R10827, EC 4.2.1.134). Catalysed by very-long-chain (3R)-3-hydroxyacyl-CoA dehydratase: DICPUDRAFT_151830, DICPUDRAFT_89327.
Very-long-chain trans-2,3-dehydroacyl-CoA => Long-chain acyl-CoA. Very-long-chain acyl-CoA + NADP+ <=> Very-long-chain trans-2,3-dehydroacyl-CoA + NADPH + H+ (R10828, EC 1.3.1.93). Catalysed by very-long-chain enoyl-CoA reductase: DICPUDRAFT_52983.

The pathway described above: Fatty acid elongation - Dictyostelium purpureum (cellular slime mold)
KEGG pathway dpp00062
Class: Metabolism > Lipid metabolism

Modules complete in this genome:
Fatty acid elongation in endoplasmic reticulum (M00415)
